D-alanine biosynthesis in Aquabacterium olei

Class: Amino-acid biosynthesis. Proteins placed by automatic annotation (unreviewed entries).

Sub-pathway: D-alanine from L-alanine
Step 1 of 1: alanine racemase (EC 5.1.1.1). Genes: alr (DEH84_04960, A0A2U8FPA4)
  L-alanine = D-alanine [RHEA:20249]
